Quorum sensing - Bacteroides zoogleoformans
KEGG pathway bzg02024
Organism: Bacteroides zoogleoformans (Prokaryotes > Bacteria > Bacteroidota > Bacteroides)
The steps and any description are KEGG's general ones. This genome's genes are matched to them by orthology.
Class: Cellular Processes > Cellular community - prokaryotes

Quorum sensing (QS) is a regulatory system that allows bacteria to share information about cell density and adjust gene expression accordingly. All QS bacteria produce and release chemical signal molecules called autoinducers (AIs) that increase in concentration as a function of cell density. The most commonly studied AIs belong to one of the following three categories: acylated homoserine lactones, also referred to as AI-1, used by Gram-negative bacteria; peptide signals, used by Gram-positive bacteria; and AI-2, used by both Gram-negative and Gram-positive bacteria. QS can be divided into at least 4 steps: production of AIs by the bacterial cell; release of AIs, either actively or passively, into the surrounding environment; recognition of AIs by specific receptors; and leading to changes in gene regulation once they exceed a threshold concentration. The processes controlled by QS include virulence, competence, conjugation, antibiotic production, motility, sporulation, and biofilm formation.

## Interactions and regulation (reference wiring, genes placed by orthology)
Key: -> activation, -| inhibition, => induced expression, =| repressed expression, --- binding, -+- dissociation, ..> indirect effect, -/- lost interaction, ... state change.
C4H11_08220 [luxS] is linked to R-THMF (relation type not given)

## Genes
C4H11_08220: S-ribosylhomocysteine lyase [K07173; EC 4.4.1.21]
C4H11_02920: aminodeoxychorismate/anthranilate synthase component II [K01658; EC 4.1.3.27]
C4H11_02875: long-chain fatty acid--CoA ligase [K01897; EC 6.2.1.3]
C4H11_07295: long-chain fatty acid--CoA ligase [K01897; EC 6.2.1.3]
C4H11_11585: long-chain fatty acid--CoA ligase [K01897; EC 6.2.1.3]
C4H11_13640: long-chain fatty acid--CoA ligase [K01897; EC 6.2.1.3]
C4H11_10940: beta-mannosidase [K01218; EC 3.2.1.78]
ribD (C4H11_09820): bifunctional diaminohydroxyphosphoribosylaminopyrimidine deaminase/5-amino-6-(5-phosphoribosylamino)uracil reductase RibD [K11752; EC 3.5.4.26, 1.1.1.193]
C4H11_13975: membrane protein insertase YidC [K03217]
C4H11_06855: protein translocase subunit SecDF [K12257]
secE (C4H11_06070): preprotein translocase subunit SecE [K03073]
C4H11_11830: preprotein translocase subunit SecG [K03075]
C4H11_05905: preprotein translocase subunit SecY [K03076]
yajC (C4H11_02390): preprotein translocase subunit YajC [K03210]
secA (C4H11_11740): preprotein translocase subunit SecA [K03070; EC 7.4.2.8]
C4H11_01985: signal recognition particle-docking protein FtsY [K03110]
C4H11_11385: signal recognition particle protein [K03106; EC 3.6.5.4]
